# Cysteine and methionine metabolism - Metallumcola ferriviriculae
KEGG pathway dbc00270
Organism: Metallumcola ferriviriculae (Prokaryotes > Bacteria > Clostridia > Metallumcola)
Derived from the reference map by orthology, which does not show that the pathway is active here.
Only part of this genome's gene assignments is listed here.
Class: Metabolism > Amino acid metabolism

Cysteine biosynthesis, serine => cysteine (module M00021, complete in this genome):
Step 1: L-Serine <=> O-Acetyl-L-serine. L-Serine + Acetyl-CoA <=> O-Acetyl-L-serine + CoA (R00586, EC 2.3.1.30). Catalysed by serine O-acetyltransferase: cysE (MFMK1_000149).
Step 2: O-Acetyl-L-serine + Hydrogen sulfide => L-Cysteine. O-Acetyl-L-serine + Hydrogen sulfide <=> L-Cysteine + Acetate (R00897, EC 2.5.1.47). Catalysed by cysteine synthase: cysK (MFMK1_000995), cysK (MFMK1_002514), cysK (MFMK1_002779), cysK (MFMK1_003073).

Further reactions:
L-Methionine => S-Adenosyl-L-methionine. Orthophosphate + Diphosphate + S-Adenosyl-L-methionine <=> ATP + L-Methionine + H2O (R00177, EC 2.5.1.6). Catalysed by S-adenosylmethionine synthetase: metK (MFMK1_000699), metK (MFMK1_001903).
S-Adenosyl-L-methionine => S-Adenosylmethioninamine. S-Adenosyl-L-methionine + H+ <=> S-Adenosylmethioninamine + CO2 (R00178, EC 4.1.1.50). Catalysed by S-adenosylmethionine decarboxylase: speD (MFMK1_002241), speD (MFMK1_002717).
5'-Methylthioadenosine => 5-Methylthio-D-ribose. 5'-Methylthioadenosine + H2O <=> Adenine + 5-Methylthio-D-ribose (R01401, EC 3.2.2.9). Catalysed by adenosylhomocysteine nucleosidase: mtnN (MFMK1_002188).
5'-Methylthioadenosine => S-Methyl-5-thio-D-ribose 1-phosphate. 5'-Methylthioadenosine + Orthophosphate <=> Adenine + S-Methyl-5-thio-D-ribose 1-phosphate (R01402, EC 2.4.2.28). Catalysed by purine-nucleoside/S-methyl-5'-thioadenosine phosphorylase / adenosine deaminase: pgeF (MFMK1_001841).
S-Methyl-5-thio-D-ribose 1-phosphate <=> S-Methyl-5-thio-D-ribulose 1-phosphate (R04420, EC 5.3.1.23). Catalysed by methylthioribose-1-phosphate isomerase: mtnA (MFMK1_002035).
L-Homoserine <=> O-Succinyl-L-homoserine. Succinyl-CoA + L-Homoserine <=> CoA + O-Succinyl-L-homoserine (R01777, EC 2.3.1.46). Catalysed by homoserine O-succinyltransferase/O-acetyltransferase: metA (MFMK1_001401).
L-Homoserine => O-Phospho-L-homoserine. ATP + L-Homoserine <=> ADP + O-Phospho-L-homoserine (R01771, EC 2.7.1.39). Catalysed by homoserine kinase: thrB (MFMK1_002785).
S-Adenosyl-L-homocysteine => S-Ribosyl-L-homocysteine. S-Adenosyl-L-homocysteine + H2O <=> S-Ribosyl-L-homocysteine + Adenine (R00194, EC 3.2.2.9). Catalysed by adenosylhomocysteine nucleosidase: mtnN.
5'-Methylthioadenosine => 5'-S-Methyl-5'-thioinosine. 5'-Methylthioadenosine + H2O <=> 5'-S-Methyl-5'-thioinosine + Ammonia (R09660, EC 3.5.4.31). Catalysed by 5-methylthioadenosine/S-adenosylhomocysteine deaminase: MFMK1_002036.
5'-S-Methyl-5'-thioinosine => S-Methyl-5-thio-D-ribose 1-phosphate. 5'-S-Methyl-5'-thioinosine + Orthophosphate <=> Hypoxanthine + S-Methyl-5-thio-D-ribose 1-phosphate (R09668, EC 2.4.2.44). Catalysed by 5'-methylthioinosine phosphorylase: mtnP (MFMK1_002034).
S-Inosyl-L-homocysteine => S-Adenosyl-L-homocysteine. S-Adenosyl-L-homocysteine + H2O <=> S-Inosyl-L-homocysteine + Ammonia (R00193, EC 3.5.4.28). Catalysed by 5-methylthioadenosine/S-adenosylhomocysteine deaminase: MFMK1_002036.
L-Homoserine => O-Acetyl-L-homoserine. Acetyl-CoA + L-Homoserine <=> CoA + O-Acetyl-L-homoserine (R01776, EC 2.3.1.31). Catalysed by homoserine O-succinyltransferase/O-acetyltransferase: metA.
2-Oxobutanoate <=> (S)-2-Aminobutanoate. (S)-2-Aminobutanoate + 2-Oxoglutarate <=> 2-Oxobutanoate + L-Glutamate (R10991, EC 2.6.1.42). Catalysed by branched-chain amino acid aminotransferase: ilvE (MFMK1_000031).
D-Cysteine => Pyruvate. D-Cysteine + H2O <=> Hydrogen sulfide + Ammonia + Pyruvate (R01874, EC 4.4.1.15). Catalysed by D-cysteine desulfhydrase: MFMK1_002770.
O-Phospho-L-serine <=> 3-Phosphonooxypyruvate. O-Phospho-L-serine + 2-Oxoglutarate <=> 3-Phosphonooxypyruvate + L-Glutamate (R04173, EC 2.6.1.52). Catalysed by phosphoserine aminotransferase: serC (MFMK1_003176).
3-Phosphonooxypyruvate <=> 3-Phospho-D-glycerate. 3-Phospho-D-glycerate + NAD+ <=> 3-Phosphonooxypyruvate + NADH + H+ (R01513, EC 1.1.1.95). Catalysed by D-3-phosphoglycerate dehydrogenase / 2-oxoglutarate reductase: serA (MFMK1_000315).
O-Phospho-L-serine => L-Cysteine. O-Phospho-L-serine + Hydrogen sulfide <=> L-Cysteine + Orthophosphate (R07274, EC 2.5.1.47). Catalysed by cysteine synthase: cysK.

Modules complete in this genome:
Cysteine biosynthesis, serine => cysteine (M00021)
